AMP biosynthesis via de novo pathway in Mycobacterium ulcerans Agy99

Class: Purine metabolism. Proteins placed by automatic annotation (unreviewed entries).

Sub-pathway: AMP from IMP
Step 2 of 2: adenylosuccinate lyase (EC 4.3.2.2). Genes: purB (MUL_0490, A0PLH3)
  N(6)-(1,2-dicarboxyethyl)-AMP = fumarate + AMP [RHEA:16853]
  (2S)-2-[5-amino-1-(5-phospho-beta-D-ribosyl)imidazole-4-carboxamido]succinate = 5-amino-1-(5-phospho-beta-D-ribosyl)imidazole-4-carboxamide + fumarate [RHEA:23920]
